pyrimidine ribonucleotides interconversion

Organism: Physcomitrella patens
Source: MossCyc enzyme list, placed on PMN pathways by enzyme name (computationally predicted pathway/genome database)

Reactions in order:
1. 2 H2O + UTP => 2 H+ + 2 phosphate + UMP (EC 3.6.1.5; RXN-12199)
   no enzyme is linked to this step in the database
   follows step 5
2. UDP + H2O => phosphate + UMP + H+ (EC 3.6.1.6; RXN-12197)
   no enzyme is linked to this step in the database
   follows step 3
3. ATP + UMP => ADP + UDP (EC 2.7.4.22, 2.7.4.14; RXN-12002)
   enzyme: UMP kinase, encoded by Pp3c20_22890, Pp3c21_16350, Pp3c11_9650, Pp3c2_32010, Pp3c23_10070, Pp3c1_4090, Pp3c15_3780, Pp3c9_4500
   follows step 1
4. H2O + UTP => H+ + phosphate + UDP (EC 3.6.1.15; RXN-12196)
   no enzyme is linked to this step in the database
   follows step 5
5. ATP + UDP => ADP + UTP (EC 2.7.4.6; UDPKIN-RXN)
   no enzyme is linked to this step in the database
   follows step 3
6. ATP + UTP + L-glutamine + H2O => 2 H+ + ADP + phosphate + CTP + L-glutamate (EC 6.3.4.2; CTPSYN-RXN)
   enzyme: CTP synthetase, encoded by Pp3c13_18710, Pp3c3_13060, Pp3c12_20560
7. H2O + CTP => H+ + phosphate + CDP (EC 3.6.1.15; RXN-12195)
   no enzyme is linked to this step in the database
8. ADP + CTP => ATP + CDP (EC 2.7.4.6; CDPKIN-RXN)
   no enzyme is linked to this step in the database
   follows step 6
9. CDP + H2O => phosphate + CMP + H+ (EC 3.6.1.6; RXN-12198)
   no enzyme is linked to this step in the database
   follows step 7, 11
10. 2 H2O + CTP => 2 H+ + 2 phosphate + CMP (EC 3.6.1.5; RXN-12200)
   no enzyme is linked to this step in the database
   follows step 6
11. ATP + CMP <=> ADP + CDP (EC 2.7.4.14, 2.7.4.25; RXN-11832)
   enzyme: CMP kinase, encoded by Pp3c21_16350, Pp3c11_9650, Pp3c2_32010, Pp3c1_4090, Pp3c15_3780, Pp3c9_4500
   follows step 9

Genes (11): Pp3c20_22890, Pp3c21_16350, Pp3c11_9650, Pp3c2_32010, Pp3c23_10070, Pp3c1_4090, Pp3c15_3780, Pp3c9_4500, Pp3c13_18710, Pp3c3_13060, Pp3c12_20560

Identifier: PWY-5687
Synonyms: pyrimidine biosynthesis
Pathway class: Pyrimidine Nucleotide Biosynthesis
Linked pathways: UMP -> UMP biosynthesis I

Summary (from the reference record of this pathway):
General Background Pyrimidine and purine nucleotides represent fundamental compounds central to both primary metabolism and many aspects of secondary plant metabolism. Involved in many cellular processes, pyrimidines are considered of vital importance for growth, development and reproduction [PMID 16669783, 9576794]. The de novo biosynthesis of pyrimidine ribonucleotides gives rise to uridine-5'-phosphate (UMP) from which all other pyrimidines within the cell are derived. Further phosphotransfer and nucleotide modification reactions (illustrated in this pathway) convert the monophosphate to diphosphate and triphosphate nucleotides. UDP is of special importance as it serves as a glycosyl carrier in a plethora of reactions involved in many primary and secondary metabolism pathways. About This Pathway The pyrimidine nucleotide metabolism enclosing phosphotransfer and nucleotide modification routes appears to connect to a network of interacting metabolic pathways involved in growth and development which is not well understood [PMID 15561724]. The first enzyme of the pathway, uridylate kinase, catalyzes the phosphorylation of UMP to form UDP. The enzyme from plants catalyzes both the formation of UDP and CDP from their corresponding monophosphates, and was thus named UMP/CMP kinase [PMID 15604701]. The conserved glycine-rich sequence GGPG(S/A)GK, a hallmark for all eukaryotic monophosphokinases [PMID 17143579], has been found of significant importance for ATP binding and enzyme catalysis [PMID 1303803]. The next enzyme in the pathway, nucleoside diphosphate kinase (NDK), catalyzes a reaction in which the terminal phosphate of a nucleoside-triphosphate is transferred to a nucleoside-diphosphate - in this case, the transfer of a phosphate from ATP to UDP, forming UTP. The enzyme has a broad substrate specificity, and is involved in the biosynthesis of several nucleoside-triphosphates, including formation of CTP from CDP. In Arabidopsis thaliana the enzyme is encoded by a small gene family and has been demonstrated to mediate polar auxin transport in plants [PMID 15927941] and interact with other proteins conferring stress tolerance [PMID 12506203]. Interconversion between thymidine and cytidine nucleosides is made possible by the glutamine (or ammonia)-dependnet enzyme CTP synthetase.
